Primary bile acid biosynthesis in Shewanella putrefaciens (strain CN-32 / ATCC BAA-453)
Subsystem of Path2Models BMID000000141280, a genome-scale metabolic model of Shewanella putrefaciens (strain CN-32 / ATCC BAA-453). It holds 1 reaction.
The model assigns no subsystems; reactions are grouped by the KEGG pathway of their KEGG reaction, so a group may be only a fragment of its pathway. Arrows are two-way because the pipeline did not curate directions.

1. Glycocholate amidohydrolase, EC 3.5.1.24
   glycocholate + H2O ⇌ glycine + cholate  (intracellular)
   KEGG R05835